One subsystem of KBase model GCF_000186885.1, a genome-scale metabolic model of Desulfobulbus propionicus DSM 2032: 13 reactions and 11 genes.
The model file names no subsystems; reactions are grouped by the subsystem or pathway that their identifiers have in BiGG, VMH, KEGG or MetaCyc, so a group may be only a fragment of its pathway.

1. Nicotinamide ribonucleotide phosphohydrolase, EC 3.1.3.5
   H2O + Nicotinamide ribonucleotide → Phosphate + N-Ribosylnicotinamide  (cytosol)
   Genes: DESPR_RS15835 and DESPR_RS05895

2. N-Ribosylnicotinamide:orthophosphate ribosyltransferase, EC 2.4.2.1
   Phosphate + N-Ribosylnicotinamide ⇌ H+ + Nicotinamide + Ribose 1-phosphate  (cytosol)
   Genes: DESPR_RS04415

3. Nicotinamide amidohydrolase, EC 3.5.1.19, 3.5.1.4
   H2O + Nicotinamide → NH3 + Niacin  (cytosol)
   Genes: DESPR_RS05810

4. Nicotinate D-ribonucleoside:orthophosphate ribosyltransferase, EC 2.4.2.1
   Phosphate + Nicotinate D-ribonucleoside ⇌ H+ + Niacin + Ribose 1-phosphate  (cytosol)
   Genes: DESPR_RS04415

5. Nicotinate D-ribonucleotide:diphosphate phosphoribosyltransferase, EC 2.4.2.11
   PPi + Nicotinate ribonucleotide ⇌ PRPP + Niacin  (cytosol)
   Genes: DESPR_RS05815

6. Nicotinate-nucleotide:pyrophosphate phosphoribosyltransferase (carboxylating), EC 2.4.2.19
   H+ + PRPP + Quinolinate → CO2 + PPi + Nicotinate ribonucleotide  (cytosol)
   Genes: DESPR_RS15230

7. Nicotinate D-ribonucleotide phosphohydrolase, EC 3.1.3.5
   H2O + Nicotinate ribonucleotide → Phosphate + Nicotinate D-ribonucleoside  (cytosol)
   Genes: DESPR_RS15835 and DESPR_RS05895

8. ATP:nicotinamide-nucleotide adenylyltransferase, EC 2.7.7.1, 2.7.7.18
   ATP + Nicotinate ribonucleotide ⇌ PPi + Deamido-NAD  (cytosol)
   Genes: DESPR_RS17085

9. Deamido-NAD+:L-glutamine amido-ligase (AMP-forming), EC 6.3.5.1
   H2O + ATP + L-Glutamine + Deamido-NAD → NAD + PPi + AMP + L-Glutamate + 2 H+  (cytosol)
   Genes: DESPR_RS04260

10. deamido-NAD+:ammonia ligase (AMP-forming), EC 6.3.1.5, 6.3.5.1
   ATP + NH3 + Deamido-NAD → NAD + PPi + AMP + 2 H+  (cytosol)
   Genes: DESPR_RS04260

11. ATP:NAD+ 2'-phosphotransferase, EC 2.7.1.23
   ATP + NAD ⇌ NADP + ADP + H+  (cytosol)
   Genes: DESPR_RS07910

12. L-aspartate:oxygen oxidoreductase, EC 1.4.3.16
   O2 + L-Aspartate → H2O2 + H+ + Iminoaspartate  (cytosol)
   Genes: DESPR_RS16815

13. glycerone phosphate:iminosuccinate alkyltransferase (cyclizing), EC 2.5.1.72
   Glycerone-phosphate + Iminoaspartate → 2 H2O + Phosphate + Quinolinate  (cytosol)
   Genes: DESPR_RS03475

Genes: DESPR_RS03475, DESPR_RS15835, DESPR_RS05895, DESPR_RS04260, DESPR_RS15230, DESPR_RS05810, DESPR_RS17085, DESPR_RS04415, DESPR_RS05815, DESPR_RS07910, DESPR_RS16815

Subsystem: Nicotinate and nicotinamide metabolism